N-acetylmuramate degradation in Collinsella tanakaei YIT 12063

Class: Amino-sugar metabolism. Proteins placed by automatic annotation (unreviewed entries).

Member: N-acetylmuramic acid 6-phosphate etherase (EC 4.2.1.126). Genes: murQ (HMPREF9452_01192, G1WIM9)
  N-acetyl-D-muramate 6-phosphate + H2O = N-acetyl-D-glucosamine 6-phosphate + (R)-lactate [RHEA:26410]
